Amino acid catabolism

Organism: Asparagus officinalis
Source: Plant Reactome R-AOF-5655124; GO: amino acid catabolic process (GO:0009063)

Inferred computationally, by protein orthology, from the curated rice pathway; names of forms and residue numbers follow that pathway's proteins.

Parent pathway: Amino acid metabolism
Sub-pathways:
- Asparagine degradation I
- Glutamate degradation
- Lysine degradation I
- Lysine degradation II
- Phenylalanine degradation III
- Threonine degradation
- tyrosine degradation I
- Proline degradation
- Valine degradation
- Cysteine degradation

Members (sub-pathways included) (40): A4U43_C02F20120, A4U43_C05F23080, A4U43_C05F30290, A4U43_C05F4940, A4U43_C06F4890, A4U43_C07F6720, LOC109824176, LOC109825221, LOC109825699, LOC109826109, LOC109830182, LOC109830188, LOC109830273, LOC109830642, LOC109832959, LOC109833087, LOC109833182, LOC109833558, LOC109833831, LOC109833833, LOC109834311, LOC109836358, LOC109838859, LOC109839190, LOC109839484, LOC109839520, LOC109839655, LOC109840794, LOC109841295, LOC109841402, LOC109842478, LOC109843241, LOC109844720, LOC109844832, LOC109844877, LOC109845011, LOC109845038, LOC109846945, LOC109848448, LOC109850381